Organism: Lupinus albus
Source: MapMan bin assignment (PLAZA 5.0)

Enoyl-CoA hydratase (1):
Lalb_Chr07g0193551

Hydroxyacyl-CoA dehydrogenase (1):
Lalb_Chr06g0171981

3-ketoacyl-CoA thiolase (5):
Lalb_Chr07g0193991, Lalb_Chr01g0010781, Lalb_Chr03g0036641, Lalb_Chr19g0128831, Lalb_Chr12g0209631

Acetyl-CoA carboxylase (2):
Lalb_Chr08g0241871, Lalb_Chr11g0065541

MapMan bin: Secondary metabolism > phenolics > flavonoid biosynthesis > polyketide/acetate pathway
Identifier: 9.2.2.1
Parent bin: Secondary metabolism > phenolics > flavonoid biosynthesis
Child terms with annotated genes: Secondary metabolism > phenolics > flavonoid biosynthesis > polyketide/acetate pathway > enoyl-CoA hydratase (ECH) (1); Secondary metabolism > phenolics > flavonoid biosynthesis > polyketide/acetate pathway > hydroxyacyl-CoA dehydrogenase (HCD) (1); Secondary metabolism > phenolics > flavonoid biosynthesis > polyketide/acetate pathway > 3-ketoacyl-CoA thiolase (KAT) (5); Secondary metabolism > phenolics > flavonoid biosynthesis > polyketide/acetate pathway > acetyl-CoA carboxylase (ACC) (2)
